Peptidoglycan recycling in Marinitenerispora sediminis

Class: Cell wall biogenesis. Proteins placed by automatic annotation (unreviewed entries).

Member: anhydro-N-acetylmuramic acid kinase (EC 2.7.1.170). Genes: anmK (DEF24_21390, A0A368T0G5)
  1,6-anhydro-N-acetyl-beta-muramate + ATP + H2O = N-acetyl-D-muramate 6-phosphate + ADP + H(+) [RHEA:24952]
